Transport, Inner Membrane in Methylophaga lonarensis MPL
Subsystem of EMBL GEMs Methylophaga lonarensis MPL, a genome-scale metabolic model of Methylophaga lonarensis MPL. It holds 61 reactions and 21 genes.
The model file names no subsystems; reactions are grouped by the subsystem or pathway that their identifiers have in BiGG, VMH, KEGG or MetaCyc, so a group may be only a fragment of its pathway.

1. Na+/Acetate symport (periplasm) (ACt4pp)
   Acetate [periplasm] + Sodium [periplasm] <-> Acetate [cytosol] + Sodium [cytosol]

2. Arsenite transporter via sodium antiport (periplasm) (ASO3t4pp)
   Arsenite [cytosol] + Sodium [periplasm] -> Sodium [cytosol] + Arsenite [periplasm]
   Genes: WP_009726645.1

3. L-aspartate transport in via proton symport (periplasm) (ASPt2pp)
   L-Aspartate [periplasm] + H+ [periplasm] -> L-Aspartate [cytosol] + H+ [cytosol]
   Genes: WP_009725992.1

4. Calcium transport via ABC system (periplasm) (CA2abcpp), EC 3.6.3.8
   ATP [cytosol] + H2O [cytosol] + Calcium [periplasm] -> ADP [cytosol] + Calcium [cytosol] + H+ [cytosol] + Phosphate [cytosol]
   Genes: WP_009727215.1

5. L-Cysteinylglycine (Cys-Gly) transport via ABC system (periplasm) (CGLYabcpp)
   ATP [cytosol] + H2O [cytosol] + Cys-Gly [periplasm] -> ADP [cytosol] + Cys-Gly [cytosol] + H+ [cytosol] + Phosphate [cytosol]

6. Choline transport via proton symport (periplasm) (CHLt2pp)
   Choline [periplasm] + H+ [periplasm] -> Choline [cytosol] + H+ [cytosol]
   Genes: WP_009725873.1

7. CO2 transporter via diffusion (periplasm) (CO2tpp)
   CO2 [periplasm] <-> CO2 [cytosol]
   Genes: none (spontaneous)

8. Chromate transport via ABC system (periplasm) (CRO4abcpp)
   ATP [cytosol] + H2O [cytosol] + Chromate [periplasm] -> ADP [cytosol] + H+ [cytosol] + Phosphate [cytosol] + Chromate [cytosol]
   Genes: WP_009727221.1 and WP_009727222.1 and WP_009727223.1 and WP_009727224.1

9. Ethanol reversible transport via diffusion (periplasm) (ETOHtrpp)
   Ethanol [periplasm] <-> Ethanol [cytosol]
   Genes: none (spontaneous)

10. Iron (II) transport via ABC system (GTP) (periplasm) (FE2Gabcpp)
   GTP [cytosol] + H2O [cytosol] + Fe2+ [periplasm] -> Fe2+ [cytosol] + GDP [cytosol] + H+ [cytosol] + Phosphate [cytosol]
   Genes: WP_009727357.1

11. Iron (III) transport via ABC system (GTP) (periplasm) (FE3Gabcpp)
   GTP [cytosol] + H2O [cytosol] + Fe3+ [periplasm] -> Fe3+ [cytosol] + GDP [cytosol] + H+ [cytosol] + Phosphate [cytosol]
   Genes: WP_009727357.1

12. Enterochelin transport (secretion) (FEENTERtpp)
   Enterochelin [cytosol] + H+ [periplasm] -> H+ [cytosol] + Enterochelin [periplasm]

13. L-glutamate transport via proton symport, reversible (periplasm) (GLUt2rpp)
   L-Glutamate [periplasm] + H+ [periplasm] <-> L-Glutamate [cytosol] + H+ [cytosol]
   Genes: WP_009725992.1

14. Glycerol-3-phosphate : phosphate antiporter (periplasm) (GLYC3Pt6pp)
   Phosphate [cytosol] + Glycerol 3-phosphate [periplasm] -> Glycerol 3-phosphate [cytosol] + Phosphate [periplasm]

15. Glycolate transport via proton symport, reversible (periplasm) (GLYCLTt2rpp)
   Glycolate [periplasm] + H+ [periplasm] <-> Glycolate [cytosol] + H+ [cytosol]
   Genes: WP_009727214.1

16. Glycerol transport via channel (periplasm) (GLYCtpp)
   Glycerol [cytosol] <-> Glycerol [periplasm]
   Genes: none (spontaneous)

17. Glutathione export via ABC system (cytoplasm to periplasm) (GTHRDabc2pp)
   ATP [cytosol] + Reduced glutathione [cytosol] + H2O [cytosol] -> ADP [cytosol] + H+ [cytosol] + Phosphate [cytosol] + Reduced glutathione [periplasm]

18. H2O transport via diffusion (periplasm) (H2Otpp)
   H2O [periplasm] <-> H2O [cytosol]
   Genes: none (spontaneous)

19. Indole transport via proton symport, irreversible (periplasm) (INDOLEt2pp)
   H+ [cytosol] + Indole [cytosol] -> H+ [periplasm] + Indole [periplasm]
   Genes: WP_009725877.1 or (WP_009725876.1 and WP_009725877.1) or (WP_009725751.1 and WP_009725876.1 and WP_009725877.1)

20. KDO(2)-lipid IV A transport via ABC system (periplasm) (K2L4Aabcpp)
   ATP [cytosol] + H2O [cytosol] + KDO(2)-lipid IV(A) [cytosol] -> ADP [cytosol] + H+ [cytosol] + Phosphate [cytosol] + KDO(2)-lipid IV(A) [periplasm]
   Genes: WP_009725788.1 or WP_009727250.1

21. L-lactate reversible transport via proton symport (periplasm) (L_LACt2rpp)
   H+ [periplasm] + L-Lactate [periplasm] <-> H+ [cytosol] + L-Lactate [cytosol]
   Genes: WP_009727214.1

22. Methanol reversible transport via diffusion (periplasm) (MEOHtrpp)
   Methanol [periplasm] <-> Methanol [cytosol]
   Genes: none (spontaneous)

23. Ammonium transport out via K+ antiport (periplasm) (NH4t4pp)
   Potassium [cytosol] + Ammonium [periplasm] -> Ammonium [cytosol] + Potassium [periplasm]
   Genes: WP_009725959.1

24. Phosphatidate transport via ABC system (n-C12:0, periplasm) (PA120abcpp)
   ATP [cytosol] + H2O [cytosol] + 1,2-didodecanoyl-sn-glycerol 3-phosphate [cytosol] -> ADP [cytosol] + H+ [cytosol] + Phosphate [cytosol] + 1,2-didodecanoyl-sn-glycerol 3-phosphate [periplasm]
   Genes: WP_009725788.1 or WP_009727250.1

25. Phosphatidate transport via ABC system (n-C14:0, periplasm) (PA140abcpp)
   ATP [cytosol] + H2O [cytosol] + 1,2-ditetradecanoyl-sn-glycerol 3-phosphate [cytosol] -> ADP [cytosol] + H+ [cytosol] + Phosphate [cytosol] + 1,2-ditetradecanoyl-sn-glycerol 3-phosphate [periplasm]
   Genes: WP_009725788.1 or WP_009727250.1

26. Phosphatidate transport via ABC system (n-C14:1, periplasm) (PA141abcpp)
   ATP [cytosol] + H2O [cytosol] + 1,2-ditetradec-7-enoyl-sn-glycerol 3-phosphate [cytosol] -> ADP [cytosol] + H+ [cytosol] + Phosphate [cytosol] + 1,2-ditetradec-7-enoyl-sn-glycerol 3-phosphate [periplasm]
   Genes: WP_009725788.1 or WP_009727250.1

27. Phosphatidate transport via ABC system (n-C16:0, periplasm) (PA160abcpp)
   ATP [cytosol] + H2O [cytosol] + 1,2-dihexadecanoyl-sn-glycerol 3-phosphate [cytosol] -> ADP [cytosol] + H+ [cytosol] + Phosphate [cytosol] + 1,2-dihexadecanoyl-sn-glycerol 3-phosphate [periplasm]
   Genes: WP_009725788.1 or WP_009727250.1

28. Phosphatidate transport via ABC system (n-C16:1, periplasm) (PA161abcpp)
   ATP [cytosol] + H2O [cytosol] + 1,2-dihexadec-9-enoyl-sn-glycerol 3-phosphate [cytosol] -> ADP [cytosol] + H+ [cytosol] + Phosphate [cytosol] + 1,2-dihexadec-9-enoyl-sn-glycerol 3-phosphate [periplasm]
   Genes: WP_009725788.1 or WP_009727250.1

29. Phosphatidate transport via ABC system (n-C18:0, periplasm) (PA180abcpp)
   ATP [cytosol] + H2O [cytosol] + 1,2-dioctadecanoyl-sn-glycerol 3-phosphate [cytosol] -> ADP [cytosol] + H+ [cytosol] + Phosphate [cytosol] + 1,2-dioctadecanoyl-sn-glycerol 3-phosphate [periplasm]
   Genes: WP_009725788.1 or WP_009727250.1

30. Phosphatidate transport via ABC system (n-C18:1, periplasm) (PA181abcpp)
   ATP [cytosol] + H2O [cytosol] + 1,2-dioctadec-11-enoyl-sn-glycerol 3-phosphate [cytosol] -> ADP [cytosol] + H+ [cytosol] + Phosphate [cytosol] + 1,2-dioctadec-11-enoyl-sn-glycerol 3-phosphate [periplasm]
   Genes: WP_009725788.1 or WP_009727250.1

31. Phosphatidylethanolamine transport via ABC system (n-C12:0, periplasm) (PE120abcpp)
   ATP [cytosol] + H2O [cytosol] + Phosphatidylethanolamine (didodecanoyl, n-C12:0) [cytosol] -> ADP [cytosol] + H+ [cytosol] + Phosphate [cytosol] + Phosphatidylethanolamine (didodecanoyl, n-C12:0) [periplasm]
   Genes: WP_009725788.1 or WP_009727250.1

32. Phosphatidylethanolamine transport via ABC system (n-C14:0, periplasm) (PE140abcpp)
   ATP [cytosol] + H2O [cytosol] + Phosphatidylethanolamine (ditetradecanoyl, n-C14:0) [cytosol] -> ADP [cytosol] + H+ [cytosol] + Phosphate [cytosol] + Phosphatidylethanolamine (ditetradecanoyl, n-C14:0) [periplasm]
   Genes: WP_009725788.1 or WP_009727250.1

33. Phosphatidylethanolamine transport via ABC system (n-C14:1, periplasm) (PE141abcpp)
   ATP [cytosol] + H2O [cytosol] + Phosphatidylethanolamine (ditetradec-7-enoyl, n-C14:1) [cytosol] -> ADP [cytosol] + H+ [cytosol] + Phosphate [cytosol] + Phosphatidylethanolamine (ditetradec-7-enoyl, n-C14:1) [periplasm]
   Genes: WP_009725788.1 or WP_009727250.1

34. Phosphatidylethanolamine transport via ABC system (n-C16:0, periplasm) (PE160abcpp)
   ATP [cytosol] + H2O [cytosol] + Phosphatidylethanolamine (dihexadecanoyl, n-C16:0) [cytosol] -> ADP [cytosol] + H+ [cytosol] + Phosphate [cytosol] + Phosphatidylethanolamine (dihexadecanoyl, n-C16:0) [periplasm]
   Genes: WP_009725788.1 or WP_009727250.1

35. Phosphatidylethanolamine transport via ABC system (n-C16:1, periplasm) (PE161abcpp)
   ATP [cytosol] + H2O [cytosol] + Phosphatidylethanolamine (dihexadec-9enoyl, n-C16:1) [cytosol] -> ADP [cytosol] + H+ [cytosol] + Phosphate [cytosol] + Phosphatidylethanolamine (dihexadec-9enoyl, n-C16:1) [periplasm]
   Genes: WP_009725788.1 or WP_009727250.1

36. Phosphatidylethanolamine transport via ABC system (n-C18:0, periplasm) (PE180abcpp)
   ATP [cytosol] + H2O [cytosol] + Phosphatidylethanolamine (dioctadecanoyl, n-C18:0) [cytosol] -> ADP [cytosol] + H+ [cytosol] + Phosphate [cytosol] + Phosphatidylethanolamine (dioctadecanoyl, n-C18:0) [periplasm]
   Genes: WP_009725788.1 or WP_009727250.1

37. Phosphatidylethanolamine transport via ABC system (n-C18:1, periplasm) (PE181abcpp)
   ATP [cytosol] + H2O [cytosol] + Phosphatidylethanolamine (dioctadec-11-enoyl, n-C18:1) [cytosol] -> ADP [cytosol] + H+ [cytosol] + Phosphate [cytosol] + Phosphatidylethanolamine (dioctadec-11-enoyl, n-C18:1) [periplasm]
   Genes: WP_009725788.1 or WP_009727250.1

38. Phosphatidylglycerol transport via ABC system (n-C12:0, periplasm) (PG120abcpp)
   ATP [cytosol] + H2O [cytosol] + Phosphatidylglycerol (didodecanoyl, n-C12:0) [cytosol] -> ADP [cytosol] + H+ [cytosol] + Phosphate [cytosol] + Phosphatidylglycerol (didodecanoyl, n-C12:0) [periplasm]
   Genes: WP_009725788.1 or WP_009727250.1

39. Phosphatidylglycerol transport via ABC system (n-C14:0, periplasm) (PG140abcpp)
   ATP [cytosol] + H2O [cytosol] + Phosphatidylglycerol (ditetradecanoyl, n-C14:0) [cytosol] -> ADP [cytosol] + H+ [cytosol] + Phosphate [cytosol] + Phosphatidylglycerol (ditetradecanoyl, n-C14:0) [periplasm]
   Genes: WP_009725788.1 or WP_009727250.1

40. Phosphatidylglycerol transport via ABC system (n-C14:1, periplasm) (PG141abcpp)
   ATP [cytosol] + H2O [cytosol] + Phosphatidylglycerol (ditetradec-7-enoyl, n-C14:1) [cytosol] -> ADP [cytosol] + H+ [cytosol] + Phosphate [cytosol] + Phosphatidylglycerol (ditetradec-7-enoyl, n-C14:1) [periplasm]
   Genes: WP_009725788.1 or WP_009727250.1

41. Phosphatidylglycerol transport via ABC system (n-C16:0, periplasm) (PG160abcpp)
   ATP [cytosol] + H2O [cytosol] + Phosphatidylglycerol (dihexadecanoyl, n-C16:0) [cytosol] -> ADP [cytosol] + H+ [cytosol] + Phosphate [cytosol] + Phosphatidylglycerol (dihexadecanoyl, n-C16:0) [periplasm]
   Genes: WP_009725788.1 or WP_009727250.1

42. Phosphatidylglycerol transport via ABC system (n-C16:1, periplasm) (PG161abcpp)
   ATP [cytosol] + H2O [cytosol] + Phosphatidylglycerol (dihexadec-9-enoyl, n-C16:1) [cytosol] -> ADP [cytosol] + H+ [cytosol] + Phosphate [cytosol] + Phosphatidylglycerol (dihexadec-9-enoyl, n-C16:1) [periplasm]
   Genes: WP_009725788.1 or WP_009727250.1

43. Phosphatidylglycerol transport via ABC system (n-C18:0, periplasm) (PG180abcpp)
   ATP [cytosol] + H2O [cytosol] + Phosphatidylglycerol (dioctadecanoyl, n-C18:0) [cytosol] -> ADP [cytosol] + H+ [cytosol] + Phosphate [cytosol] + Phosphatidylglycerol (dioctadecanoyl, n-C18:0) [periplasm]
   Genes: WP_009725788.1 or WP_009727250.1

44. Phosphatidylglycerol transport via ABC system (n-C18:1, periplasm) (PG181abcpp)
   ATP [cytosol] + H2O [cytosol] + Phosphatidylglycerol (dioctadec-11-enoyl, n-C18:1) [cytosol] -> ADP [cytosol] + H+ [cytosol] + Phosphate [cytosol] + Phosphatidylglycerol (dioctadec-11-enoyl, n-C18:1) [periplasm]
   Genes: WP_009725788.1 or WP_009727250.1

45. Phosphatidylglycerophosphate transport via ABC system (n-C12:0, periplasm) (PGP120abcpp)
   ATP [cytosol] + H2O [cytosol] + Phosphatidylglycerophosphate (didodecanoyl, n-C12:0) [cytosol] -> ADP [cytosol] + H+ [cytosol] + Phosphate [cytosol] + Phosphatidylglycerophosphate (didodecanoyl, n-C12:0) [periplasm]
   Genes: WP_009725788.1 or WP_009727250.1

46. Phosphatidylglycerophosphate transport via ABC system (n-C14:0, periplasm) (PGP140abcpp)
   ATP [cytosol] + H2O [cytosol] + Phosphatidylglycerophosphate (ditetradecanoyl, n-C14:0) [cytosol] -> ADP [cytosol] + H+ [cytosol] + Phosphate [cytosol] + Phosphatidylglycerophosphate (ditetradecanoyl, n-C14:0) [periplasm]
   Genes: WP_009725788.1 or WP_009727250.1

47. Phosphatidylglycerophosphate transport via ABC system (n-C14:1, periplasm) (PGP141abcpp)
   ATP [cytosol] + H2O [cytosol] + Phosphatidylglycerophosphate (ditetradec-7-enoyl, n-C14:1) [cytosol] -> ADP [cytosol] + H+ [cytosol] + Phosphate [cytosol] + Phosphatidylglycerophosphate (ditetradec-7-enoyl, n-C14:1) [periplasm]
   Genes: WP_009725788.1 or WP_009727250.1

48. Phosphatidylglycerophosphate transport via ABC system (n-C16:0, periplasm) (PGP160abcpp)
   ATP [cytosol] + H2O [cytosol] + Phosphatidylglycerophosphate (dihexadecanoyl, n-C16:0) [cytosol] -> ADP [cytosol] + H+ [cytosol] + Phosphate [cytosol] + Phosphatidylglycerophosphate (dihexadecanoyl, n-C16:0) [periplasm]
   Genes: WP_009725788.1 or WP_009727250.1

49. Phosphatidylglycerophosphate transport via ABC system (n-C16:1, periplasm) (PGP161abcpp)
   ATP [cytosol] + H2O [cytosol] + Phosphatidylglycerophosphate (dihexadec-9-enoyl, n-C16:1) [cytosol] -> ADP [cytosol] + H+ [cytosol] + Phosphate [cytosol] + Phosphatidylglycerophosphate (dihexadec-9-enoyl, n-C16:1) [periplasm]
   Genes: WP_009725788.1 or WP_009727250.1

50. Phosphatidylglycerophosphate transport via ABC system (n-C18:0, periplasm) (PGP180abcpp)
   ATP [cytosol] + H2O [cytosol] + Phosphatidylglycerophosphate (dioctadecanoyl, n-C18:0) [cytosol] -> ADP [cytosol] + H+ [cytosol] + Phosphate [cytosol] + Phosphatidylglycerophosphate (dioctadecanoyl, n-C18:0) [periplasm]
   Genes: WP_009725788.1 or WP_009727250.1

51. Phosphatidylglycerophosphate transport via ABC system (n-C18:1, periplasm) (PGP181abcpp)
   ATP [cytosol] + H2O [cytosol] + Phosphatidylglycerophosphate (dioctadec-11-enoyl, n-C18:1) [cytosol] -> ADP [cytosol] + H+ [cytosol] + Phosphate [cytosol] + Phosphatidylglycerophosphate (dioctadec-11-enoyl, n-C18:1) [periplasm]
   Genes: WP_009725788.1 or WP_009727250.1

52. Protoheme transport via ABC system (periplasm) (PHEMEabcpp), EC 3.6.3.41
   ATP [cytosol] + H2O [cytosol] + Protoheme [cytosol] -> ADP [cytosol] + H+ [cytosol] + Phosphate [cytosol] + Protoheme [periplasm]
   Genes: WP_009726221.1 and WP_009726222.1 and WP_009726223.1

53. Na+/Propionate symporter (periplasm) (PPAt4pp)
   Sodium [periplasm] + Propionate (n-C3:0) [periplasm] -> Sodium [cytosol] + Propionate (n-C3:0) [cytosol]

54. L-Prolinylglycine (Pro-Gly) transport via ABC system (periplasm) (PROGLYabcpp)
   ATP [cytosol] + H2O [cytosol] + L-Prolinylglycine [periplasm] -> ADP [cytosol] + H+ [cytosol] + Phosphate [cytosol] + L-Prolinylglycine [cytosol]

55. Putrescine transport via ABC system (periplasm) (PTRCabcpp), EC 3.6.3.31
   ATP [cytosol] + H2O [cytosol] + Putrescine [periplasm] -> ADP [cytosol] + H+ [cytosol] + Phosphate [cytosol] + Putrescine [cytosol]
   Genes: WP_009726753.1

56. Salmochelin S4 transport via ABC system periplasm (SALCHS4abcpp)
   ATP [cytosol] + H2O [cytosol] + Salmochelin-S4 [cytosol] -> ADP [cytosol] + H+ [cytosol] + Phosphate [cytosol] + Salmochelin-S4 [periplasm]

57. Sulfite transport via ABC system (periplasm) (SO3abcpp)
   ATP [cytosol] + H2O [cytosol] + Sulfite [periplasm] -> ADP [cytosol] + H+ [cytosol] + Phosphate [cytosol] + Sulfite [cytosol]
   Genes: WP_009727221.1 and WP_009727222.1 and WP_009727223.1 and WP_009727224.1

58. Arsenate reversible transport via symport (periplasm) (ASO4rt2rpp)
   H+ [periplasm] + Arsenate [periplasm] <-> Arsenate [cytosol] + H+ [cytosol]

59. Arsenate transporter via sodium antiport (periplasm) (ASO4t4pp)
   Arsenate [cytosol] + Sodium [periplasm] -> Sodium [cytosol] + Arsenate [periplasm]
   Genes: WP_009726645.1

60. Formate transport via proton symport (uptake only, periplasm) (FORt2pp)
   Formate [periplasm] + H+ [periplasm] -> Formate [cytosol] + H+ [cytosol]
   Genes: WP_009726150.1

61. Formate transport via diffusion (cytoplasm to periplasm) (FORtppi)
   Formate [cytosol] -> Formate [periplasm]
   Genes: WP_009726150.1

Genes: WP_009726645.1, WP_009725992.1, WP_009727215.1, WP_009725873.1, WP_009727221.1, WP_009727222.1, WP_009727223.1, WP_009727224.1, WP_009727357.1, WP_009726150.1, WP_009727214.1, WP_009725877.1, WP_009725876.1, WP_009725751.1, WP_009725788.1, WP_009727250.1, WP_009725959.1, WP_009726221.1, WP_009726222.1, WP_009726223.1, WP_009726753.1